XMP biosynthesis via de novo pathway in Pedobacter miscanthi

Class: Purine metabolism. Proteins placed by automatic annotation (unreviewed entries).

Sub-pathway: XMP from IMP
Step 1 of 1: IMP dehydrogenase (EC 1.1.1.205). Genes: guaB (DRW42_08055, A0A366L5K4)
  IMP + NAD(+) + H2O = XMP + NADH + H(+) [RHEA:11708]
